Phenylalanine metabolism in Lelliottia amnigena
Subsystem of Lelliottia_amnigena_S3_bc3_testmultiplegenomes (TheMEMOLab/SalmonMicrobialGenomeAtlas_SMGA), a genome-scale metabolic model of Lelliottia amnigena. It holds 6 reactions and 24 genes.
The model file names no subsystems; reactions are grouped by the subsystem or pathway that their identifiers have in BiGG, VMH, KEGG or MetaCyc, so a group may be only a fragment of its pathway.

1. acetaldehyde NAD plus oxidoreductase CoA acetylating (R_rxn00171), EC 1.2.1.10
   NAD+ + CoA + Acetaldehyde <=> H+ + NADH + Acetyl-CoA  (cytosol)
   Genes: (Lelliottia_amnigena_S3_bc3__testmultiplegenomes.RAST.CDS.377 or Lelliottia_amnigena_S3_bc3__testmultiplegenomes.RAST.CDS.4396 or Lelliottia_amnigena_S3_bc3__testmultiplegenomes.RAST.CDS.2699 or Lelliottia_amnigena_S3_bc3__testmultiplegenomes.RAST.CDS.1956 or Lelliottia_amnigena_S3_bc3__testmultiplegenomes.RAST.CDS.4395) or Lelliottia_amnigena_S3_bc3__testmultiplegenomes.RAST.CDS.377

2. L Phenylalanine 2 oxoglutarate aminotransferase (R_rxn00493), EC 2.6.1.1, 2.6.1.5, 2.6.1.57
   2-Oxoglutarate + L-Phenylalanine <=> L-Glutamate + Phenylpyruvate  (cytosol)
   Genes: Lelliottia_amnigena_S3_bc3__testmultiplegenomes.RAST.CDS.2827 or Lelliottia_amnigena_S3_bc3__testmultiplegenomes.RAST.CDS.792 or (Lelliottia_amnigena_S3_bc3__testmultiplegenomes.RAST.CDS.3686 or Lelliottia_amnigena_S3_bc3__testmultiplegenomes.RAST.CDS.3524 or Lelliottia_amnigena_S3_bc3__testmultiplegenomes.RAST.CDS.3685 or Lelliottia_amnigena_S3_bc3__testmultiplegenomes.RAST.CDS.3102 or Lelliottia_amnigena_S3_bc3__testmultiplegenomes.RAST.CDS.3537 or Lelliottia_amnigena_S3_bc3__testmultiplegenomes.RAST.CDS.3684 or Lelliottia_amnigena_S3_bc3__testmultiplegenomes.RAST.CDS.3538 or Lelliottia_amnigena_S3_bc3__testmultiplegenomes.RAST.CDS.3525 or Lelliottia_amnigena_S3_bc3__testmultiplegenomes.RAST.CDS.4053 or Lelliottia_amnigena_S3_bc3__testmultiplegenomes.RAST.CDS.4765 or Lelliottia_amnigena_S3_bc3__testmultiplegenomes.RAST.CDS.3101)

3. 2 phenylacetamide amidohydrolase (R_rxn01843), EC 3.5.1.4
   H2O + H+ + 2 Phenylacetamide <=> Ammonium + Phenylacetic acid  (cytosol)
   Genes: Lelliottia_amnigena_S3_bc3__testmultiplegenomes.RAST.CDS.3386 or Lelliottia_amnigena_S3_bc3__testmultiplegenomes.RAST.CDS.3753

4. 2 Hydroxy 6 oxonona 2 4 diene 1 9 dioate succinylhydrolase (R_rxn01895), EC 3.7.1.-, 3.7.1.14
   H2O + 2-Hydroxy-6-oxonona-2,4-diene-1,9-dioate => H+ + Succinate + 2-Oxopent-4-enoate  (cytosol)
   Genes: Lelliottia_amnigena_S3_bc3__testmultiplegenomes.RAST.CDS.3404

5. R06789 (R_rxn04604), EC 3.7.1.-, 3.7.1.14
   H2O + 2-hydroxy-6-ketononatrienedioate => H+ + Fumarate + 2-Oxopent-4-enoate  (cytosol)
   Genes: Lelliottia_amnigena_S3_bc3__testmultiplegenomes.RAST.CDS.3404

6. S 3 hydroxyacyl CoA NAD plus oxidoreductase (R_rxn04750), EC 1.1.1.157, 1.1.1.35
   4 H+ + NAD+ + (3S)-3-Hydroxyadipyl-CoA <=> NADH + 3-Oxoadipyl-CoA  (cytosol)
   Genes: Lelliottia_amnigena_S3_bc3__testmultiplegenomes.RAST.CDS.1089 or Lelliottia_amnigena_S3_bc3__testmultiplegenomes.RAST.CDS.2295 or Lelliottia_amnigena_S3_bc3__testmultiplegenomes.RAST.CDS.1088